One subsystem of phaeogem Chrysoparadoxa australica, a genome-scale metabolic model of Chrysoparadoxa australica: 11 reactions and 71 genes.

- β-D-fructofuranose 1,6-bisphosphate <=> D-glyceraldehyde 3-phosphate + glycerone phosphate in the cytosol. 1,6-Diphosphofructose aldolase, encoded by (C_australica_Contig_310_4_1) or (C_australica_Contig_226_12_1) or (C_australica_Contig_436_9_2) or (C_australica_Contig_179_10_4) or (C_australica_Contig_415_6_1) or (C_australica_Contig_266_9_3) or (C_australica_Contig_320_11_2) or (C_australica_Contig_433_5_3) or (C_australica_Contig_1083_1_5) or (C_australica_Contig_14434_1_1) or (C_australica_Contig_4204_2_1) or (C_australica_Contig_20544_1_1).
- D-glyceraldehyde 3-phosphate <=> glycerone phosphate in the cytosol. D-Glyceraldehyde-3-phosphate ketol-isomerase, encoded by (C_australica_Contig_209_7_4) or (C_australica_Contig_14_4_1) or (C_australica_Contig_71_4_4) or (C_australica_Contig_11865_1_1 and C_australica_Contig_5920_2_1) or (C_australica_Contig_209_7_4 and C_australica_Contig_408_14_2) or (C_australica_Contig_408_14_2) or (C_australica_Contig_117_10_2) or (C_australica_Contig_990_4_8 and C_australica_Contig_961_1_2) or (C_australica_Contig_11865_1_1) or (C_australica_Contig_3_31_2 and C_australica_Contig_5216_1_1).
- D-sedoheptulose 7-phosphate + D-glyceraldehyde 3-phosphate <=> D-ribose 5-phosphate + D-xylulose 5-phosphate in the cytosol. Sedoheptulose-7-phosphate:D-glyceraldehyde-3-phosphate, encoded by (C_australica_Contig_182_20_1) or (C_australica_Contig_71_2_1) or (C_australica_Contig_145_10_2) or (C_australica_Contig_319_9_2) or (C_australica_Contig_11121_1_1) or (C_australica_Contig_380_7_1) or (C_australica_Contig_71_2_1 and C_australica_Contig_5826_1_1 and C_australica_Contig_5160_1_1 and C_australica_Contig_11121_1_1) or (C_australica_Contig_11273_1_1).
- D-ribose 5-phosphate <=> D-ribulose 5-phosphate in the cytosol. D-Ribose-5-phosphate ketol-isomerase, encoded by (C_australica_Contig_1510_2_1) or (C_australica_Contig_257_9_1) or (C_australica_Contig_10532_1_1) or (C_australica_Contig_480_2_1).
- D-ribulose 5-phosphate <=> D-xylulose 5-phosphate in the cytosol. D-Ribulose-5-phosphate 3-epimerase, encoded by (C_australica_Contig_489_16_1) or (C_australica_Contig_11_20_1) or (C_australica_Contig_17192_1_1) or (C_australica_Contig_4756_2_1 and C_australica_Contig_11_20_1) or (C_australica_Contig_10522_1_1).
- D-erythrose 4-phosphate + D-xylulose 5-phosphate <=> β-D-fructofuranose 6-phosphate + D-glyceraldehyde 3-phosphate in the cytosol. D-Fructose 6-phosphate:D-glyceraldehyde-3-phosphate glycolaldehyde transferase, encoded by (C_australica_Contig_182_20_1) or (C_australica_Contig_71_2_1) or (C_australica_Contig_145_10_2) or (C_australica_Contig_319_9_2) or (C_australica_Contig_380_7_1) or (C_australica_Contig_71_2_1 and C_australica_Contig_5826_1_1 and C_australica_Contig_5160_1_1 and C_australica_Contig_11121_1_1) or (C_australica_Contig_11121_1_1) or (C_australica_Contig_11273_1_1).
- D-sedoheptulose 7-phosphate + D-glyceraldehyde 3-phosphate <=> β-D-fructofuranose 6-phosphate + D-erythrose 4-phosphate in the cytosol. Sedoheptulose-7-phosphate:D-glyceraldehyde-3-phosphate, encoded by (C_australica_Contig_2768_1_1) or (C_australica_Contig_20626_1_1) or (C_australica_Contig_906_4_2).
- D-glyceraldehyde 3-phosphate + phosphate + NAD+ <=> H+ + 3-phospho-D-glyceroyl phosphate + NADH in the cytosol. D-Glyceraldehyde-3-phosphate:NAD+ oxidoreductase(phosphorylating), encoded by (C_australica_Contig_71_4_4) or (C_australica_Contig_810_9_6) or (C_australica_Contig_816_4_4) or (C_australica_Contig_566_10_1) or (C_australica_Contig_256_8_2) or (C_australica_Contig_2097_3_1) or (C_australica_Contig_5612_1_1 and C_australica_Contig_2998_1_1 and C_australica_Contig_7185_1_1) or (C_australica_Contig_5612_1_1 and C_australica_Contig_2097_3_1 and C_australica_Contig_2998_1_1 and C_australica_Contig_7185_1_1).
- 3-phospho-D-glycerate + ATP <=> 3-phospho-D-glyceroyl phosphate + ADP in the cytosol. ATP:3-phospho-D-glycerate 1-phosphotransferase, encoded by (C_australica_Contig_3_31_2) or (C_australica_Contig_990_4_8 and C_australica_Contig_961_1_2) or (C_australica_Contig_604_5_1) or (C_australica_Contig_32_17_1) or (C_australica_Contig_1072_4_1) or (C_australica_Contig_500_9_2) or (C_australica_Contig_13122_1_1) or (C_australica_Contig_3_31_2 and C_australica_Contig_5216_1_1) or (C_australica_Contig_11865_1_1 and C_australica_Contig_5920_2_1) or (C_australica_Contig_1072_4_1 and C_australica_Contig_13122_1_1) or (C_australica_Contig_8153_1_1) or (C_australica_Contig_11876_1_1).
- β-D-fructofuranose 1,6-bisphosphate + H2O => β-D-fructofuranose 6-phosphate + phosphate in the cytosol. D-fructose 1,6-diphosphatase, encoded by (C_australica_Contig_281_5_3) or (C_australica_Contig_536_8_2) or (C_australica_Contig_789_11_1) or (C_australica_Contig_252_12_1) or (C_australica_Contig_78_4_2) or (C_australica_Contig_2798_1_1) or (C_australica_Contig_21274_1_1 and C_australica_Contig_4632_1_1) or (C_australica_Contig_119_13_6) or (C_australica_Contig_8194_1_1) or (C_australica_Contig_6767_2_1) or (C_australica_Contig_8194_1_1 and C_australica_Contig_252_12_1 and C_australica_Contig_536_8_2 and C_australica_Contig_119_13_6).
- dihydroxyacetone + ATP => H+ + glycerone phosphate + ADP in the cytosol. ATP:glycerone phosphotransferase, encoded by C_australica_Contig_569_5_11.

Genes: C_australica_Contig_182_20_1, C_australica_Contig_71_2_1, C_australica_Contig_145_10_2, C_australica_Contig_319_9_2, C_australica_Contig_11121_1_1, C_australica_Contig_380_7_1, C_australica_Contig_5826_1_1, C_australica_Contig_5160_1_1, C_australica_Contig_11273_1_1, C_australica_Contig_310_4_1, C_australica_Contig_226_12_1, C_australica_Contig_436_9_2, C_australica_Contig_179_10_4, C_australica_Contig_415_6_1, C_australica_Contig_266_9_3, C_australica_Contig_320_11_2, C_australica_Contig_433_5_3, C_australica_Contig_1083_1_5, C_australica_Contig_14434_1_1, C_australica_Contig_4204_2_1, C_australica_Contig_20544_1_1, C_australica_Contig_281_5_3, C_australica_Contig_536_8_2, C_australica_Contig_789_11_1, C_australica_Contig_252_12_1, C_australica_Contig_78_4_2, C_australica_Contig_2798_1_1, C_australica_Contig_21274_1_1, C_australica_Contig_4632_1_1, C_australica_Contig_119_13_6, C_australica_Contig_8194_1_1, C_australica_Contig_6767_2_1, C_australica_Contig_71_4_4, C_australica_Contig_810_9_6, C_australica_Contig_816_4_4, C_australica_Contig_566_10_1, C_australica_Contig_256_8_2, C_australica_Contig_2097_3_1, C_australica_Contig_5612_1_1, C_australica_Contig_2998_1_1, C_australica_Contig_7185_1_1, C_australica_Contig_569_5_11, C_australica_Contig_3_31_2, C_australica_Contig_990_4_8, C_australica_Contig_961_1_2, C_australica_Contig_604_5_1, C_australica_Contig_32_17_1, C_australica_Contig_1072_4_1, C_australica_Contig_500_9_2, C_australica_Contig_13122_1_1, C_australica_Contig_5216_1_1, C_australica_Contig_11865_1_1, C_australica_Contig_5920_2_1, C_australica_Contig_8153_1_1, C_australica_Contig_11876_1_1, C_australica_Contig_1510_2_1, C_australica_Contig_257_9_1, C_australica_Contig_10532_1_1, C_australica_Contig_480_2_1, C_australica_Contig_489_16_1, C_australica_Contig_11_20_1, C_australica_Contig_17192_1_1, C_australica_Contig_4756_2_1, C_australica_Contig_10522_1_1, C_australica_Contig_2768_1_1, C_australica_Contig_20626_1_1, C_australica_Contig_906_4_2, C_australica_Contig_209_7_4, C_australica_Contig_14_4_1, C_australica_Contig_408_14_2, C_australica_Contig_117_10_2

Subsystem: formaldehyde assimilation III (dihydroxyacetone cycle)